A KEGG organism pathway
Organism: Rickettsia tillamookensis (Prokaryotes > Bacteria > Alphaproteobacteria > Rickettsia)
The steps and any description are KEGG's general ones. This genome's genes are matched to them by orthology.

[Genes]
- rppH (H6P87_00323): RNA pyrophosphohydrolase [K08311; EC 3.6.1.-]
- rne (H6P87_00348): Ribonuclease E [K08300; EC 3.1.26.12]
- pnp (H6P87_00678): Polyribonucleotide nucleotidyltransferase [K00962; EC 2.7.7.8]
- cshA (H6P87_01057): ATP-dependent RNA helicase CshA [K05592; EC 5.6.2.7]
- rho (H6P87_00723): Transcription termination factor Rho [K03628]
- rnj1 (H6P87_00630): Ribonuclease J 1 [K12574; EC 3.1.-.-]
- dnaK (H6P87_00246): Chaperone protein DnaK [K04043]
- groL1 (H6P87_00997): 60 kDa chaperonin 1 [K04077; EC 5.6.1.7]
- cca (H6P87_00021): CCA-adding enzyme [K00970; EC 2.7.7.19]

Name of this pathway: RNA degradation - Rickettsia tillamookensis
KEGG pathway rtl03018
Class: Genetic Information Processing > Folding, sorting and degradation
